Menaquinone biosynthesis in Cardiobacterium hominis NCTC10426

Genome GCF_900637305.1 (Gammaproteobacteria); 5 of 12 orthologous groups present.

- MenH, 2-succinyl-6-hydroxy-2,4-cyclohexadiene-1-carboxylate synthase (COG0596; EC 4.2.99.20): EL199_RS00470 (WP_004142739.1, 280 aa), EL199_RS09175 (WP_040355796.1, 286 aa), EL199_RS09755 (WP_004141854.1, 248 aa)
- MenE/FadK, O-succinylbenzoic acid-CoA ligase (COG0318; EC 6.2.1.26): EL199_RS06080 (WP_004139752.1, 567 aa)
- FadM, 1,4-dihydroxy-2-naphthoyl-CoA hydrolase (COG0824; EC 3.1.2.28): EL199_RS00710 (WP_004141293.1, 133 aa), EL199_RS02600 (WP_004143606.1, 148 aa), EL199_RS06885 (WP_004139993.1, 135 aa)
- MenA, 1,4-dihydroxy-2-naphthoate polyprenyltransferase (COG1575; EC 2.5.1.74): EL199_RS09000 (WP_004142128.1, 295 aa)
- MtnN, Futalosine hydrolase (COG0775; EC 3.2.2.26): EL199_RS02240 (WP_040355075.1, 235 aa)
Not found in this genome: MenF (COG1169), MenD (COG1165), MenC (COG1441), MenB (COG0447), MqnA (COG1427), Add (COG1816), MqnD (COG2107)
